Clusters of the STRING functional association network
Organism: Pseudosulfitobacter pseudonitzschiae
Each line gives the genes, then the name.

SHG20859.1, SHG20883.1, garD-2, SHG21392.1, purE-2, SHG21451.1, SHG21508.1, siaT-2, ilvG, glcE-6, yfcG-2 -> Mostly uncharacterized, incl. PurE domain, and UxaA/GarD, SAF domain
SHG21508.1, siaT-2, ilvG, glcE-6, yfcG-2 -> Mixed, incl. TRAP transporter solute receptor, TAXI family, and TRAP C4-dicarboxylate transport system permease, fused DctM-DctQ
SHF20280.1, pdxJ, SHF20341.1, SHF20370.1, acpS, lepB, rnc, era, SHF20532.1, recO -> Mixed, incl. mRNA processing, and Peptidase S24-like
SHG20859.1, SHG20883.1, garD-2, purE-2, SHG21451.1 -> Mixed, incl. PurE domain, and UxaA/GarD, SAF domain
SHE53153.1, SHF69847.1, SHF69873.1, SHF74827.1, SHF74852.1, SHF74879.1, SHF74912.1, SHG05238.1, SHG05265.1, siaT -> Mixed, incl. NMT1/THI5 like, and Terpene catabolic process
SHF69847.1, SHF69873.1, SHG05238.1, SHG05265.1, siaT -> Mixed, incl. Domain of unknown function (DUF1850), and TRAP transporter solute receptor, TAXI family
lepB, rnc, era, SHF20532.1, recO -> Mixed, incl. mRNA processing, and Peptidase S24-like
ligI, yurK, SHE93452.1, SHE93490.1, SHE93528.1, SHF17702.1, SHF90432.1, SHF90459.1, SHF90637.1, SHF91264.1, SHF91296.1, SHF99835.1, SHF99856.1, SHF99878.1, SHF99901.1, SHF99925.1, SHF99951.1, yfdE-2, SHG05337.1, SHG05362.1, SHG05388.1, SHG06344.1, SHG06369.1, SHG06399.1, SHG06424.1, SHG06454.1, SHG06480.1, SHG06508.1, SHG06537.1, SHG06563.1, SHG06595.1, SHG06623.1, SHG06653.1, SHG06690.1, SHG06743.1 -> Mixed, incl. Tripartite tricarboxylate transporter TctA family, and Tripartite tricarboxylate transporter family receptor
ligI, yurK, SHE93452.1, SHE93490.1, SHE93528.1, SHF17702.1, SHF90432.1, SHF90459.1, SHF90637.1, SHF91264.1, SHF91296.1, SHF99835.1, SHF99856.1, SHF99878.1, SHF99901.1, SHF99925.1, SHF99951.1, yfdE-2, SHG05337.1, SHG05362.1, SHG05388.1 -> Mixed, incl. Tripartite tricarboxylate transporter family receptor, and Tripartite tricarboxylate transporter TctB family
SHF90432.1, SHF90459.1, SHF90637.1, SHF91264.1, SHF91296.1, SHF99835.1, SHF99856.1, SHF99878.1, SHF99901.1, SHF99925.1, SHF99951.1, yfdE-2, SHG05337.1, SHG05362.1, SHG05388.1 -> Mixed, incl. Tripartite tricarboxylate transporter family receptor, and Tripartite tricarboxylate transporter TctB family
SHF90432.1, SHF90459.1, SHF90637.1, SHF91264.1, SHF91296.1 -> Tripartite tricarboxylate transporter family receptor, and Tripartite tricarboxylate transporter TctB family
SHF99835.1, SHF99856.1, SHF99878.1, SHF99901.1, SHF99925.1, SHF99951.1 -> Mixed, incl. Two-component sensor kinase N-terminal, and Bacterial extracellular solute-binding protein
ligI, yurK, SHE93452.1, SHE93490.1, SHE93528.1 -> Mixed, incl. Bordetella uptake gene, and 3,4-dihydroxybenzoate catabolic process
SHG06344.1, SHG06369.1, SHG06399.1, SHG06424.1, SHG06454.1, SHG06480.1, SHG06508.1, SHG06537.1, SHG06563.1, SHG06595.1, SHG06623.1, SHG06653.1 -> Mostly uncharacterized, incl. Transition state regulatory protein AbrB, and Two-component sensor kinase N-terminal
SHG06344.1, SHG06369.1, SHG06399.1, SHG06424.1, SHG06454.1, SHG06537.1 -> Mixed, incl. Two-component sensor kinase N-terminal, and Propionate metabolic process
fbpC, SHE94863.1, SHE94899.1, SHE94934.1, SHE94968.1, thiQ, cysW, thiB, SHF45573.1, ribN-7, SHF45657.1, phnU, hmuV, hmuU, hmuT, hemS, tdhA, SHF70079.1, exbB-2, SHF70139.1, SHF70168.1, SHF70194.1, SHF70225.1, blh, SHF71984.1, SHF72013.1, SHF72036.1, SHF72101.1, SHF72134.1, SHF72163.1, SHF72188.1, btuF, SHF72255.1, hmuV-2, feuC, SHF72343.1, btuB, futA1, sigE, pvdA, iucB, besA, mgl-4, SHF87006.1, yusV, SHF92183.1, SHF92213.1, SHF92242.1, yfhA, yfiZ, yfmC, fhuA, SHG05433.1, btr, yfiZ-2, feuC-2, fepC, fhuA-2 -> Mixed, incl. Periplasmic binding protein, and FecCD transport family
SHE94863.1, SHE94899.1, SHE94934.1, SHE94968.1, hmuV, hmuU, hmuT, hemS, tdhA, SHF70079.1, exbB-2, SHF70139.1, SHF70168.1, SHF70194.1, SHF70225.1, blh, SHF71984.1, SHF72013.1, SHF72036.1, SHF72101.1, SHF72134.1, SHF72163.1, SHF72188.1, btuF, SHF72255.1, hmuV-2, feuC, SHF72343.1, btuB, sigE, pvdA, iucB, besA, mgl-4, SHF87006.1, yusV, SHF92183.1, SHF92213.1, SHF92242.1, yfhA, yfiZ, yfmC, fhuA, SHG05433.1, btr, yfiZ-2, feuC-2, fepC, fhuA-2 -> Mixed, incl. Periplasmic binding protein, and FecCD transport family
SHE94863.1, SHE94899.1, SHE94934.1, SHE94968.1, hmuV, hmuU, hmuT, hemS, tdhA, SHF70079.1, exbB-2, SHF70139.1, SHF70168.1, SHF70194.1, SHF70225.1, blh, SHF71984.1, SHF72013.1, SHF72036.1, SHF72101.1, SHF72134.1, SHF72163.1, SHF72188.1, btuF, SHF72255.1, hmuV-2, feuC, SHF72343.1, btuB, yusV, SHF92183.1, SHF92213.1, SHF92242.1, yfhA, yfiZ, yfmC, SHG05433.1, btr, yfiZ-2, feuC-2, fepC, fhuA-2 -> Mixed, incl. Periplasmic binding protein, and FecCD transport family
SHE94863.1, SHE94899.1, SHE94934.1, SHE94968.1, hmuV, hmuU, hmuT, hemS, tdhA, SHF70079.1, exbB-2, SHF70139.1, SHF70168.1, SHF70194.1, SHF70225.1, yusV, SHF92183.1, SHF92213.1, SHF92242.1, yfhA, yfiZ, yfmC, SHG05433.1, btr, yfiZ-2, feuC-2, fepC, fhuA-2 -> Mixed, incl. FecCD transport family, and Periplasmic binding protein
yusV, SHF92183.1, SHF92213.1, SHF92242.1, yfhA, yfiZ, yfmC, SHG05433.1, btr, yfiZ-2, feuC-2, fepC, fhuA-2 -> Mixed, incl. ABC transporter, permease protein, BtuC-like, and Periplasmic binding protein
SHG05433.1, btr, yfiZ-2, feuC-2, fepC, fhuA-2 -> Siderophore transport, and ABC transporter, permease protein, BtuC-like
hmuV, hmuU, hmuT, hemS, tdhA, SHF70079.1, exbB-2, SHF70139.1, SHF70168.1, SHF70194.1 -> Mixed, incl. Biopolymer transport protein ExbD/TolR, and Gram-negative bacterial TonB protein C-terminal
SHF70079.1, exbB-2, SHF70139.1, SHF70168.1, SHF70194.1 -> Biopolymer transport protein ExbD/TolR, and Gram-negative bacterial TonB protein C-terminal
SHF72101.1, SHF72134.1, SHF72163.1, SHF72188.1, btuF, SHF72255.1, hmuV-2, feuC, SHF72343.1, btuB -> Mixed, incl. Cobalamin transport, and Biopolymer transport protein ExbD/TolR
SHF72255.1, hmuV-2, feuC, SHF72343.1, btuB -> Mixed, incl. ABC-type vitamin B12 transporter activity, and ABC transporter periplasmic binding domain
pvdA, iucB, besA, mgl-4, SHF87006.1 -> Mixed, incl. Esterase-like, and Siderophore metabolic process
fbpC, thiQ, cysW, thiB, phnU, futA1 -> Thiamine transport, and Ferric binding protein
SHF19951.1, SHF19985.1, SHF20050.1, SHF20077.1, SHF20104.1 -> Mixed, incl. Methyltransferase domain, and Glyoxalase/Bleomycin resistance protein/Dioxygenase superfamily
SHE46421.1, cobU, cobQ, SHE85586.1, cobP, SHE92435.1, cobD, pat, hemC, hemE, cobO, SHF77221.1, SHF77278.1, alkA, estB-3, SHF77368.1, SHF77401.1, hemB, SHF91826.1, yjiA, cobN, SHF91901.1, cobH, SHF91949.1, SHF91974.1, SHF92002.1, SHF92026.1, SHF92051.1, cobM, SHF92107.1, sumT, SHF92156.1 -> Cobalamin metabolic process, and Protoporphyrinogen IX metabolic process
SHE46421.1, cobU, cobQ, SHE85586.1, cobP, SHE92435.1, cobD, pat, cobO, SHF91826.1, yjiA, cobN, SHF91901.1, cobH, SHF91949.1, SHF91974.1, SHF92002.1, SHF92026.1, SHF92051.1, cobM, SHF92107.1, sumT, SHF92156.1 -> Cobalamin metabolic process
SHF91826.1, yjiA, cobN, SHF91901.1, cobH, SHF91949.1, SHF91974.1, SHF92002.1, SHF92026.1, SHF92051.1, cobM, sumT, SHF92156.1 -> Tetrapyrrole (Corrin/Porphyrin) Methylases, and Cobalamin metabolic process
SHF91826.1, yjiA, cobN, SHF91901.1, cobH, SHF91949.1, SHF91974.1 -> Mixed, incl. Tetrapyrrole (Corrin/Porphyrin) Methylases, and Sulfite reductase activity
SHF92002.1, SHF92026.1, SHF92051.1, cobM, SHF92156.1 -> Tetrapyrrole (Corrin/Porphyrin) Methylases, and precorrin-6A reductase activity
SHE46421.1, cobU, cobQ, SHE85586.1, cobP, SHE92435.1, cobD, pat, cobO, SHF92107.1 -> Cobalamin biosynthesis, and Threonine-phosphate decarboxylase activity
SHE46421.1, SHE85586.1, cobP, cobD, pat -> Threonine-phosphate decarboxylase activity, and Guanylyltransferase activity
cobU, cobQ, SHE92435.1, cobO, SHF92107.1 -> CobQ/CobB/MinD/ParA nucleotide binding domain, and Cobalamin biosynthesis
SHF77221.1, SHF77278.1, alkA, estB-3, SHF77368.1 -> Mixed, incl. Endonuclease III, and precorrin-6A reductase activity
bolA, SHE99538.1, SHE99568.1, SHE99603.1, SHE99636.1, dps, SHF00979.1, SHF01009.1, SHF70252.1, SHF70280.1, SHG06188.1, SHG06206.1, SHG19751.1 -> Mixed, incl. Imelysin, and NADPH dehydrogenase (quinone) activity
SHE99538.1, SHE99568.1, SHE99603.1, SHF01009.1, SHF70252.1, SHF70280.1 -> Mixed, incl. Imelysin, and WD40/YVTN repeat-like-containing domain superfamily
bolA, SHE99636.1, dps, SHG06206.1, SHG19751.1 -> NADPH dehydrogenase (quinone) activity, and BolA protein
